Organism: Phyllostachys edulis
Source: MapMan bin assignment (PLAZA 5.0)

Genes assigned to this bin (13):
PH02Gene09727, PH02Gene02048, PH02Gene08094, PH02Gene39688, PH02Gene11055, PH02Gene29297, PH02Gene44040, PH02Gene05268, PH02Gene07312, PH02Gene32911, PH02Gene17780, PH02Gene04852, PH02Gene50685

MapMan bin: External stimuli response > virus > virus movement > plasmodesmal protein (PDLP)
Identifier: 26.11.1.1
Parent bin: External stimuli response > virus > virus movement
